Cellulophaga lytica EKP101
==========================

Carbohydrate-active enzymes of this genome, by CAZy family (locus or protein name [GenBank protein]).
Taxonomy ID: 979
Lineage: cellular organisms; Bacteria; Pseudomonadati; FCB group; Bacteroidota/Chlorobiota group; Bacteroidota; Flavobacteriia; Flavobacteriales; Flavobacteriaceae; Cellulophaga
Glycoside Hydrolases (GH) in 56 proteins; GlycosylTransferases (GT) in 41 proteins; Polysaccharide Lyases (PL) in 4 proteins; Carbohydrate Esterases (CE) in 3 proteins; Carbohydrate-Binding Modules (CBM) in 13 proteins

GH2 (6): QYR09_02230 [WKB81864.1]; QYR09_02045 [WKB81827.1]; QYR09_02700 [WKB81954.1]; QYR09_02685 (GalB) [WKB81951.1]; QYR09_09430 [WKB79974.1]; QYR09_02590 [WKB81932.1]
GH3 (4): QYR09_16765 (BglX) [WKB81389.1]; QYR09_13555 [WKB80767.1]; QYR09_01185 [WKB81672.1]; QYR09_06805 (BglX) [WKB82740.1]
GH5 (2): QYR09_01335 [WKB81701.1]; QYR09_06540 [WKB82688.1]
GH13 (2): QYR09_12655 [WKB80597.1]; QYR09_12645 [WKB80595.1]
GH15 (1): QYR09_13215 [WKB80703.1]
GH16 (5): QYR09_15045 [WKB81058.1]; QYR09_11790 [WKB80432.1]; QYR09_14780 [WKB81007.1]; QYR09_02735 [WKB81961.1]; QYR09_02780 [WKB81970.1]
GH20 (1): QYR09_00325 (fragment) [WKB81504.1]
GH23 (1): QYR09_00825 [WKB81602.1]
GH23+CBM50+CBM50 (1): QYR09_07185 [WKB82812.1]
GH27 (1): QYR09_02305 [WKB81879.1]
GH29 (3): QYR09_02765 [WKB81967.1]; QYR09_02755 [WKB81965.1]; QYR09_02800 [WKB81974.1]
GH43+CBM6 (1): QYR09_02750 [WKB81964.1]
GH63 (2): QYR09_02035 [WKB81825.1]; QYR09_04075 [WKB82215.1]
GH65 (1): QYR09_12660 [WKB80598.1]
GH73+CBM50 (1): QYR09_03990 [WKB82198.1]
GH82 (2): QYR09_02250 [WKB81868.1]; QYR09_14855 [WKB81022.1]
GH86 (1): QYR09_02710 [WKB81956.1]
GH110 (2): QYR09_02225 [WKB81863.1]; QYR09_12210 [WKB80514.1]
GH113 (1): QYR09_04590 [WKB82311.1]
GH117 (2): QYR09_02740 [WKB81962.1]; QYR09_02595 [WKB81933.1]
GH127 (1): QYR09_09415 [WKB79971.1]
GH129 (1): QYR09_09435 [WKB79975.1]
GH130 (1): QYR09_06510 [WKB82682.1]
GH144 (2): QYR09_06790 [WKB82737.1]; QYR09_06795 [WKB82738.1]
GH150 (2): QYR09_12200 [WKB80512.1]; QYR09_12255 [WKB80523.1]
GH166 (1): QYR09_08930 [WKB79875.1]
GH167 (1): QYR09_12215 [WKB80515.1]
GH171 (1): QYR09_11425 [WKB80360.1]
GH173 (2): QYR09_06515 [WKB82683.1]; QYR09_06505 [WKB82681.1]
GH191 (1): QYR09_08915 [WKB79872.1]
GHnc (1): QYR09_09925 [WKB80070.1]
GT2 (17): QYR09_14195 [WKB80892.1]; QYR09_16960 [WKB81426.1]; QYR09_04570 [WKB82307.1]; QYR09_00385 [WKB81516.1]; QYR09_06525 [WKB82685.1]; QYR09_04620 [WKB82316.1]; QYR09_13325 [WKB80725.1]; QYR09_15300 [WKB81107.1]; QYR09_14330 [WKB80919.1]; QYR09_13625 [WKB80781.1]; QYR09_05385 [WKB82464.1]; QYR09_00365 [WKB81512.1]; QYR09_14375 [WKB80928.1]; QYR09_03845 [WKB82174.1]; QYR09_10855 [WKB80248.1]; QYR09_04625 [WKB82317.1]; QYR09_00280 [WKB81495.1]
GT4 (7): QYR09_13655 [WKB80787.1]; QYR09_13620 [WKB80780.1]; QYR09_13560 (BshA) [WKB80768.1]; QYR09_13645 [WKB80785.1]; QYR09_13610 [WKB80778.1]; QYR09_13640 [WKB80784.1]; QYR09_08920 (PelF) [WKB79873.1]
GT5 (1): QYR09_05705 (fragment) [WKB82523.1]
GT9 (1): QYR09_07330 (fragment) [WKB83116.1]
GT19 (1): QYR09_04455 (LpxB) [WKB82285.1]
GT20 (1): QYR09_13210 [WKB80702.1]
GT26 (1): QYR09_07295 [WKB82834.1]
GT28 (1): QYR09_10555 (MurG) [WKB80191.1]
GT30 (1): QYR09_08545 [WKB83078.1]
GT51 (3): QYR09_07560 [WKB82885.1]; QYR09_06040 (PbpC) [WKB82590.1]; QYR09_03060 [WKB82024.1]
GT119 (2): QYR09_10550 [WKB80190.1]; QYR09_04425 (RodA) [WKB82279.1]
GTnc (5): QYR09_15270 [WKB81101.1]; QYR09_00375 [WKB81514.1]; QYR09_06545 [WKB82689.1]; QYR09_14115 [WKB80876.1]; QYR09_04950 [WKB82379.1]
PL6 (1): QYR09_01460 [WKB81725.1]
PL7 (2): QYR09_05235 [WKB82434.1]; QYR09_15880 [WKB81216.1]
PL17 (1): QYR09_01465 [WKB81726.1]
CE6 (1): QYR09_08225 [WKB83017.1]
CE11 (1): QYR09_15455 [WKB81137.1]
CE14 (1): QYR09_16295 (Bshb1) [WKB81297.1]
CBM13 (1): QYR09_16135 [WKB81266.1]
CBM50 (1): QYR09_00880 [WKB81613.1]
CBM50+CBM50+CBM50 (1): QYR09_01105 [WKB81656.1]
CBM96 (1): QYR09_16140 [WKB81267.1]
CBM98+CBM48+GH13 (1): QYR09_12695 [WKB80605.1]
CBM99+CBM99 (1): QYR09_02705 [WKB81955.1]
CBM103+GH16 (1): QYR09_16770 [WKB81390.1]
CBMnc+CBM6 (1): QYR09_16145 [WKB81268.1]